Organism: Marivita geojedonensis. Proteins placed by automatic annotation (unreviewed entries).

Sub-pathway: pyridoxine 5'-phosphate from D-erythrose 4-phosphate
Step 4 of 5: 4-hydroxythreonine-4-phosphate dehydrogenase (EC 1.1.1.262). Genes: pdxA (MGEO_18700, A0A1X4ND01)
  4-(phosphooxy)-L-threonine + NAD(+) = 3-amino-2-oxopropyl phosphate + CO2 + NADH [RHEA:32275]
Step 5 of 5: pyridoxine 5'-phosphate synthase (EC 2.6.99.2). Genes: pdxJ (MGEO_01030, A0A1X4NQT2)
  3-amino-2-oxopropyl phosphate + 1-deoxy-D-xylulose 5-phosphate = pyridoxine 5'-phosphate + phosphate + 2 H2O + H(+) [RHEA:15265]

Pathway: pyridoxine 5'-phosphate biosynthesis (cofactor biosynthesis) in Marivita geojedonensis.
